Chromatin organisation > epigenetic state regulation > DNA methylation regulation > regulatory protein *(ET)
Solanum tuberosum, MapMan bin assignment (Mercator4 v7, UniTato)

Identifier: 11.5.4.3
Parent bin: Chromatin organisation > epigenetic state regulation > DNA methylation regulation

Genes assigned to this bin (1):
- Soltu.DM.07G010930
